AMP biosynthesis via salvage pathway in Maribacter luteus

Class: Purine metabolism. Proteins placed by automatic annotation (unreviewed entries).

Sub-pathway: AMP from ADP
Step 1 of 1: adenylate kinase (EC 2.7.4.3). Genes: adk (GJ691_03790, A0A6I2MQ08)
  AMP + ATP = 2 ADP [RHEA:12973]

Sub-pathway: AMP from adenine
Step 1 of 1: adenine phosphoribosyltransferase (EC 2.4.2.7). Genes: apt (GJ691_13115, A0A6I2MMZ8)
  AMP + diphosphate = 5-phospho-alpha-D-ribose 1-diphosphate + adenine [RHEA:16609]
